A KEGG organism pathway
Organism: Pyrobaculum oguniense (Prokaryotes > Archaea > Thermoproteota > Pyrobaculum)
The steps and any description are KEGG's general ones. This genome's genes are matched to them by orthology.

## Reactions
- 4-Aminobutanoate <=> Succinate semialdehyde. 4-Aminobutanoate + 2-Oxoglutarate <=> Succinate semialdehyde + L-Glutamate (R01648, EC 2.6.1.19). Catalysed by 4-aminobutyrate aminotransferase: Pogu_2303.
- L-Glutamate <=> Ammonia + 2-Oxoglutarate. L-Glutamate + NAD+ + H2O <=> 2-Oxoglutarate + Ammonia + NADH + H+ (R00243, EC 1.4.1.2). Catalysed by glutamate dehydrogenase: Pogu_0059, Pogu_0259.
- L-Glutamate <=> Ammonia + 2-Oxoglutarate. L-Glutamate + NADP+ + H2O <=> 2-Oxoglutarate + Ammonia + NADPH + H+ (R00248, EC 1.4.1.13). Catalysed by glutamate synthase (NADPH) small chain: Pogu_0849.
- L-Glutamine + 2-Oxoglutarate => L-Glutamate. 2 L-Glutamate + NADP+ <=> L-Glutamine + 2-Oxoglutarate + NADPH + H+ (R00114, EC 1.4.1.13). Catalysed by glutamate synthase (NADPH) small chain: Pogu_0849.
- L-Glutamate => L-Glutamine. ATP + L-Glutamate + Ammonia <=> ADP + Orthophosphate + L-Glutamine (R00253, EC 6.3.1.2). Catalysed by glutamine synthetase: Pogu_1175.
- L-Glutamine => Ammonia + L-Glutamate. L-Glutamine + H2O <=> L-Glutamate + Ammonia (R00256, EC 3.5.1.2, 6.3.5.5). Catalysed by carbamoyl-phosphate synthase large subunit: Pogu_2340; carbamoyl-phosphate synthase small subunit: Pogu_2341; phosphoribosylformylglycinamidine synthase subunit PurQ / glutaminase: Pogu_2706.
- L-Glutamine => Carbamoyl phosphate. 2 ATP + L-Glutamine + HCO3- + H2O <=> 2 ADP + Orthophosphate + L-Glutamate + Carbamoyl phosphate (R00575, EC 6.3.5.5). Catalysed by carbamoyl-phosphate synthase large subunit: Pogu_2340; carbamoyl-phosphate synthase small subunit: Pogu_2341.
- 2-Oxoglutaramate => 2-Oxoglutarate. 2-Oxoglutaramate + H2O <=> 2-Oxoglutarate + Ammonia (R00269, EC 3.5.1.3). Catalysed by omega-amidase: Pogu_0936.
- L-Glutamine => D-Glucosamine 6-phosphate. L-Glutamine + D-Fructose 6-phosphate <=> L-Glutamate + D-Glucosamine 6-phosphate (R00768, EC 2.6.1.16). Catalysed by glutamine---fructose-6-phosphate transaminase (isomerizing): Pogu_0354.
- L-Glutamine => 5-Phosphoribosylamine. 5-Phosphoribosylamine + Diphosphate + L-Glutamate <=> L-Glutamine + 5-Phospho-alpha-D-ribose 1-diphosphate + H2O (R01072, EC 2.4.2.14). Catalysed by amidophosphoribosyltransferase: Pogu_2698, Pogu_2712.
- 2-Oxosuccinamate => Oxaloacetate. 2-Oxosuccinamate + H2O <=> Oxaloacetate + Ammonia (R00348, EC 3.5.1.3). Catalysed by omega-amidase: Pogu_0936.
- L-Aspartate <=> Oxaloacetate. L-Aspartate + 2-Oxoglutarate <=> Oxaloacetate + L-Glutamate (R00355, EC 2.6.1.1). Catalysed by aspartate aminotransferase: Pogu_0084, Pogu_0222.
- L-Asparagine => L-Aspartate. L-Asparagine + H2O <=> L-Aspartate + Ammonia (R00485, EC 3.5.1.1). Catalysed by L-asparaginase / beta-aspartyl-peptidase: Pogu_0233.
- L-Aspartate <=> L-Asparagine. ATP + L-Aspartate + L-Glutamine + H2O <=> AMP + Diphosphate + L-Asparagine + L-Glutamate (R00578, EC 6.3.5.4). Catalysed by asparagine synthase (glutamine-hydrolysing): Pogu_1279.
- L-Aspartate => N6-(1,2-Dicarboxyethyl)-AMP. GTP + IMP + L-Aspartate <=> GDP + Orthophosphate + N6-(1,2-Dicarboxyethyl)-AMP (R01135, EC 6.3.4.4). Catalysed by adenylosuccinate synthase: Pogu_2322.
- N6-(1,2-Dicarboxyethyl)-AMP => Fumarate. N6-(1,2-Dicarboxyethyl)-AMP <=> Fumarate + AMP (R01083, EC 4.3.2.2). Catalysed by adenylosuccinate lyase: Pogu_2323.
- L-Aspartate => N-Carbamoyl-L-aspartate. Carbamoyl phosphate + L-Aspartate <=> Orthophosphate + N-Carbamoyl-L-aspartate (R01397, EC 2.1.3.2). Catalysed by aspartate carbamoyltransferase catalytic subunit: Pogu_2463; aspartate carbamoyltransferase regulatory subunit: Pogu_0441.
- L-Aspartate => N-(L-Arginino)succinate. ATP + L-Citrulline + L-Aspartate <=> AMP + Diphosphate + N-(L-Arginino)succinate (R01954, EC 6.3.4.5). Catalysed by argininosuccinate synthase: Pogu_1374.
- N-(L-Arginino)succinate => Fumarate. N-(L-Arginino)succinate <=> Fumarate + L-Arginine (R01086, EC 4.3.2.1). Catalysed by argininosuccinate lyase: Pogu_1372.

## Compounds on the reference map, across all species
Ammonia; Pyruvate; L-Glutamate; 2-Oxoglutarate; Oxaloacetate; L-Alanine; Succinate; L-Aspartate; L-Glutamine; Fumarate; L-Asparagine; Citrate; Carbamoyl phosphate; Succinate semialdehyde; 4-Aminobutanoate; D-Glucosamine 6-phosphate; D-Aspartate; N-Carbamoyl-L-aspartate; 2-Oxoglutaramate; N-Acetyl-L-aspartate; 2-Oxosuccinamate; 5-Phosphoribosylamine; N-(L-Arginino)succinate; N6-(1,2-Dicarboxyethyl)-AMP; (S)-1-Pyrroline-5-carboxylate; N-Acetylaspartylglutamate; beta-Citryl-L-glutamate; N-Acetylaspartylglutamylglutamate

Name of this pathway: Alanine, aspartate and glutamate metabolism - Pyrobaculum oguniense
KEGG pathway pog00250
Class: Metabolism > Amino acid metabolism

## Related pathways
- Glycolysis / Gluconeogenesis; Citrate cycle (TCA cycle); Arginine biosynthesis; Purine metabolism; Pyrimidine metabolism; Glycine, serine and threonine metabolism; Monobactam biosynthesis; Lysine biosynthesis; Arginine and proline metabolism; Histidine metabolism; beta-Alanine metabolism; Cyanoamino acid metabolism; D-Amino acid metabolism; Glutathione metabolism; Amino sugar and nucleotide sugar metabolism; Pyruvate metabolism; Glyoxylate and dicarboxylate metabolism; Butanoate metabolism; C5-Branched dibasic acid metabolism; Nicotinate and nicotinamide metabolism; Pantothenate and CoA biosynthesis; Porphyrin metabolism; Nitrogen metabolism
